Non-phosphorylated Entner-Doudoroff pathway in Hujiaoplasma nucleasis zrk29

Genome GCF_013745115.1 (Mycoplasmota); 4 of 11 orthologous groups present.

- Gdh, Glucose 1-dehydrogenase (COG1063; EC 1.1.1.47): HF295_RS03245 (WP_312032419.1, 362 aa)
  (1) D-glucose + NADP(+) = D-glucono-1,5-lactone + NADPH + H(+). (2) D-glucose + NAD(+) = D-glucono-1,5-lactone + NADH + H(+)
- CutA, Glyceraldehyde dehydrogenase large chain (COG1529; EC 1.2.99.8): HF295_RS00935 (WP_312031969.1, 770 aa), HF295_RS00970 (WP_312031976.1, 696 aa)
  D-glyceraldehyde + A + H2O = (R)-glycerate + AH2 + H(+)
- CutB, Glyceraldehyde dehydrogenase medium chain (COG1319; EC 1.2.99.8): HF295_RS00925 (WP_312031967.1, 263 aa), HF295_RS00980 (WP_312031978.1, 279 aa)
  D-glyceraldehyde + A + H2O = (R)-glycerate + AH2 + H(+)
- CutC, Glyceraldehyde dehydrogenase small chain (COG2080; EC 1.2.99.8): HF295_RS00930 (WP_312031968.1, 150 aa), HF295_RS00975 (WP_312031977.1, 158 aa)
  D-glyceraldehyde + A + H2O = (R)-glycerate + AH2 + H(+)
Not found in this genome: Gld (COG2303), Gnl (COG3386), GntK (COG3265), GntF (COG1070), Gad (COG4948), GckA (COG2379), GarK (COG1929)
